Cobalamin transport and metabolism - Mycolicibacter hiberniae
KEGG pathway mhib04980
Organism: Mycolicibacter hiberniae (Prokaryotes > Bacteria > Actinomycetota > Mycolicibacter)
Projected from a reference pathway through KEGG orthologs, so not all of it need apply to this organism.
Class: Organismal Systems > Digestive system

Interactions and regulation (reference wiring, genes placed by orthology)
Key: -> activation, -| inhibition, => induced expression, =| repressed expression, --- binding, -+- dissociation, ..> indirect effect, -/- lost interaction, ... state change.
MHIB_08060 [MMAB] -> Cob(II)alamin (binding/association)
Cobamide coenzyme -> mutA/MHIB_16690 [MUT]

Genes
MHIB_12140: 5-methyltetrahydrofolate--homocysteine methyltransferase MetH [K00548; EC 2.1.1.13]
MHIB_08060: cob(I)yrinic acid a,c-diamide adenosyltransferase [K00798; EC 2.5.1.17]
MHIB_16690: methylmalonyl-CoA mutase [K01847; EC 5.4.99.2]
mutA (MHIB_16700): putative methylmalonyl-CoA mutase small subunit [K01847; EC 5.4.99.2]
